Pathway: beta-Alanine metabolism - Alloalcanivorax xenomutans
KEGG pathway axe00410
Organism: Alloalcanivorax xenomutans (Prokaryotes > Bacteria > other Gammaproteobacteria > Alloalcanivorax)
The steps and any description are KEGG's general ones. This genome's genes are matched to them by orthology.
Class: Metabolism > Metabolism of other amino acids

[Reactions]
Propenoyl-CoA <=> 3-Hydroxypropionyl-CoA. 3-Hydroxypropionyl-CoA <=> Propenoyl-CoA + H2O (R03045, EC 4.2.1.17). Catalysed by 3-hydroxyacyl-CoA dehydrogenase / enoyl-CoA hydratase / 3-hydroxybutyryl-CoA epimerase: P40_13525; 3-hydroxyacyl-CoA dehydrogenase / enoyl-CoA hydratase / 3-hydroxybutyryl-CoA epimerase / enoyl-CoA isomerase: fadB (P40_07025).
3-Oxopropanoate => Acetyl-CoA. 3-Oxopropanoate + CoA + NAD+ <=> Acetyl-CoA + CO2 + NADH + H+ (R00705, EC 1.2.1.18, 1.2.1.27). Catalysed by malonate-semialdehyde dehydrogenase (acetylating) / methylmalonate-semialdehyde dehydrogenase: P40_20935.
3-Oxopropanoate => Acetyl-CoA. 3-Oxopropanoate + CoA + NADP+ <=> Acetyl-CoA + CO2 + NADPH + H+ (R00706, EC 1.2.1.18). Catalysed by malonate-semialdehyde dehydrogenase (acetylating) / methylmalonate-semialdehyde dehydrogenase: P40_20935.
beta-Alanine <=> 3-Oxopropanoate. beta-Alanine + 2-Oxoglutarate <=> 3-Oxopropanoate + L-Glutamate (R00908, EC 2.6.1.19). Catalysed by 4-aminobutyrate aminotransferase: P40_17215.
beta-Alanine => Pantothenate. ATP + (R)-Pantoate + beta-Alanine <=> AMP + Diphosphate + Pantothenate (R02473, EC 6.3.2.1). Catalysed by pantoate--beta-alanine ligase: P40_18550.
L-Aspartate => beta-Alanine. L-Aspartate <=> beta-Alanine + CO2 (R00489, EC 4.1.1.11). Catalysed by aspartate 1-decarboxylase: P40_18555.
Malonyl-CoA => Acetyl-CoA. Malonyl-CoA <=> Acetyl-CoA + CO2 (R00233, EC 4.1.1.9). Catalysed by malonyl-CoA decarboxylase: P40_20065.
3-Aminopropanal => beta-Alanine. 3-Aminopropanal + NAD+ + H2O <=> beta-Alanine + NADH + H+ (R00904, EC 1.2.1.3). Catalysed by aldehyde dehydrogenase (NAD+): P40_07680.
4-Aminobutyraldehyde => 4-Aminobutanoate. 4-Aminobutyraldehyde + NAD+ + H2O <=> 4-Aminobutanoate + NADH + H+ (R02549, EC 1.2.1.3). Catalysed by aldehyde dehydrogenase (NAD+): P40_07680.
